DTDP-L-rhamnose biosynthesis in Streptomyces afghaniensis 772

Class: Carbohydrate biosynthesis. Proteins placed by automatic annotation (unreviewed entries).

Member: dTDP-4-dehydrorhamnose 3,5-epimerase (EC 5.1.3.13). Genes: STAFG_3120 (S4N0F5)
  dTDP-4-dehydro-6-deoxy-alpha-D-glucose = dTDP-4-dehydro-beta-L-rhamnose [RHEA:16969]
Other members. Genes: STAFG_3118 (S4MVN4)
